Organism: Pollutimonas nitritireducens. Proteins placed by automatic annotation (unreviewed entries).

Sub-pathway: acetyl-CoA from acetate
Step 1 of 2: acetate kinase (EC 2.7.2.1). Genes: ackA (CR155_16190, A0A2N4UD32), ackA (CR155_12890, A0A2N4UEI5), ackA (CR155_08575, A0A2N4UGM6)
  acetate + ATP = acetyl phosphate + ADP [RHEA:11352]

Pathway: acetyl-CoA biosynthesis (metabolic intermediate biosynthesis) in Pollutimonas nitritireducens.
